Organism: Salipiger profundus. Proteins placed by automatic annotation (unreviewed entries).

Sub-pathway: xanthine from guanine
Step 1 of 1: guanine deaminase (EC 3.5.4.3). Genes: Ga0080559_TMP563 (A0A1U7CZM2)
  guanine + H2O + H(+) = xanthine + NH4(+) [RHEA:14665]

Pathway: guanine degradation (purine metabolism) in Salipiger profundus.
